Organism: Rattus norvegicus (translated from human by orthology)
Evidence: text mining, prediction, high-throughput screens or automatic expansion of pathway diagrams; not curated as such by hand

Text-mined or predicted regulation:
- Transcription factors without a cited paper, each regulates transcription of [this gene product]: A0A0G2K331, A6JXS1, Atf4, E2f5, Grhl2, Nr2f2, Prdm1, Tcf7, Zeb2, Zfp318, Znf24 [ReMap, DoRothEA confidence D]; A0A8I5ZMQ8, Egr1, Esr1, Foxa1, Gata3, Hnf4a [PAZAR, DoRothEA confidence D]; Fos [HOCOMOCO, PAZAR, DoRothEA confidence C]; Gata1, Gata2, Spi1, Tal1, Tfap2a [ENCODE-proximal]; Tfap2c [ENCODE-proximal, PAZAR, DoRothEA confidence D]

Target: A6HRI9
Identifier: A6HRI9